Molybdopterin biosynthesis in Rodentibacter genomosp. 1

Class: Cofactor biosynthesis. Proteins placed by automatic annotation (unreviewed entries).

Member: molybdopterin synthase (EC 2.8.1.12). Genes: moaE (BKK54_01325, A0A1V3J988)
  2 [molybdopterin-synthase sulfur-carrier protein]-C-terminal-Gly-aminoethanethioate + cyclic pyranopterin phosphate + H2O = molybdopterin + 2 [molybdopterin-synthase sulfur-carrier protein]-C-terminal Gly-Gly + 2 H(+) [RHEA:26333]
Member: molybdopterin adenylyltransferase (EC 2.7.7.75). Genes: BKK54_03920 (A0A1V3J7G8)
  molybdopterin + ATP + H(+) = adenylyl-molybdopterin + diphosphate [RHEA:31331]
Member: molybdopterin molybdotransferase (EC 2.10.1.1). Genes: BKK54_08965 (A0A1V3J2W1)
  adenylyl-molybdopterin + molybdate = Mo-molybdopterin + AMP + H(+) [RHEA:35047]
Member: GTP 3',8-cyclase (EC 4.1.99.22). Genes: moaA (BKK54_01340, A0A1V3J987)
  GTP + AH2 + S-adenosyl-L-methionine = (8S)-3',8-cyclo-7,8-dihydroguanosine 5'-triphosphate + 5'-deoxyadenosine + L-methionine + A + H(+) [RHEA:49576]
Member: cyclic pyranopterin monophosphate synthase (EC 4.6.1.17). Genes: moaC (BKK54_01335, A0A1V3J9A8)
  (8S)-3',8-cyclo-7,8-dihydroguanosine 5'-triphosphate = cyclic pyranopterin phosphate + diphosphate [RHEA:49580]
Other members. Genes: BKK54_01330 (A0A1V3J9S3)
